Photosynthesis > photophosphorylation > cytochrome b6/f complex > assembly > CCS cytochrome f/c6 maturation system (system II) > assembly factor (Ccs5/CcdA)
Triticum dicoccoides, MapMan bin assignment (PLAZA 5.0)

Identifier: 1.1.2.9.2.3
Parent bin: Photosynthesis > photophosphorylation > cytochrome b6/f complex > assembly > CCS cytochrome f/c6 maturation system (system II)

Genes assigned to this bin (2):
- LOC119308336 (cytochrome c-type biogenesis ccda-like chloroplastic protein 1)
- TRIDC5AG023110
